Vesicle trafficking > post-Golgi trafficking > vesicle tethering > RAB-GTPase activation > RAB-GTPase-activating protein (RAB-GAP)
Micromonas commoda, MapMan bin assignment (PLAZA 5.0)

Identifier: 22.3.4.2.1
Parent bin: Vesicle trafficking > post-Golgi trafficking > vesicle tethering > RAB-GTPase activation

Genes assigned to this bin (4):
- MCO01G708
- MCO07G298
- MCO11G440
- MCO11G755
